Vesicle trafficking > post-Golgi trafficking > vesicle tethering > RAB5-RAB7-dependent pathway > MON1-CCZ1 RAB7 nucleotide exchange factor complex > component MON1/SAND
Daucus carota, MapMan bin assignment (PLAZA 5.0)

Identifier: 22.3.4.5.5.1
Parent bin: Vesicle trafficking > post-Golgi trafficking > vesicle tethering > RAB5-RAB7-dependent pathway > MON1-CCZ1 RAB7 nucleotide exchange factor complex

Genes assigned to this bin (1):
- DCAR_006064
